Protoporphyrin-IX biosynthesis in Vibrio sagamiensis NBRC 104589

Class: Porphyrin-containing compound metabolism. Proteins placed by automatic annotation (unreviewed entries).

Sub-pathway: 5-aminolevulinate from L-glutamyl-tRNA(Glu)
Step 1 of 2: glutamyl-tRNA reductase (EC 1.2.1.70). Genes: hemA (VSA01S_35460, A0A511QJD0)
  (S)-4-amino-5-oxopentanoate + tRNA(Glu) + NADP(+) = L-glutamyl-tRNA(Glu) + NADPH + H(+) [RHEA:12344]
Step 2 of 2: glutamate-1-semialdehyde 2,1-aminomutase (EC 5.4.3.8). Genes: hemL (VSA01S_00670, A0A511Q9I9)
  (S)-4-amino-5-oxopentanoate = 5-aminolevulinate [RHEA:14265]

Sub-pathway: coproporphyrinogen-III from 5-aminolevulinate
Step 1 of 4: porphobilinogen synthase (EC 4.2.1.24). Genes: VSA01S_20070 (A0A511QF14)
  2 5-aminolevulinate = porphobilinogen + 2 H2O + H(+) [RHEA:24064]
Step 2 of 4: hydroxymethylbilane synthase (EC 2.5.1.61). Genes: hemC (VSA01S_30110, A0A511QHV5)
  4 porphobilinogen + H2O = hydroxymethylbilane + 4 NH4(+) [RHEA:13185]
Step 3 of 4: uroporphyrinogen-III synthase (EC 4.2.1.75). Genes: hemD (VSA01S_30120, A0A511QHW0)
  hydroxymethylbilane = uroporphyrinogen III + H2O [RHEA:18965]
Step 4 of 4: uroporphyrinogen decarboxylase (EC 4.1.1.37). Genes: hemE (VSA01S_33550, A0A511QIW9)
  uroporphyrinogen III + 4 H(+) = coproporphyrinogen III + 4 CO2 [RHEA:19865]

Sub-pathway: protoporphyrinogen-IX from coproporphyrinogen-III (AdoMet route)
Step 1 of 1: coproporphyrinogen dehydrogenase (EC 1.3.98.3). Genes: VSA01S_19970 (A0A511QF04)
  coproporphyrinogen III + 2 S-adenosyl-L-methionine = protoporphyrinogen IX + 2 5'-deoxyadenosine + 2 L-methionine + 2 CO2 [RHEA:15425]

Sub-pathway: protoporphyrinogen-IX from coproporphyrinogen-III (O2 route)
Step 1 of 1: coproporphyrinogen oxidase (EC 1.3.3.3). Genes: hemF (VSA01S_23650, A0A511QG20)
  coproporphyrinogen III + O2 + 2 H(+) = protoporphyrinogen IX + 2 CO2 + 2 H2O [RHEA:18257]

Sub-pathway: protoporphyrin-IX from protoporphyrinogen-IX
Step 1 of 1: protoporphyrinogen IX dehydrogenase (quinone) (EC 1.3.5.3). Genes: hemG (VSA01S_24320, A0A511QG97)
  protoporphyrinogen IX + 3 a ubiquinone = protoporphyrin IX + 3 a ubiquinol [RHEA:63936]
  protoporphyrinogen IX + 3 a quinone = protoporphyrin IX + 3 a quinol [RHEA:65032]
  protoporphyrinogen IX + 3 a menaquinone = protoporphyrin IX + 3 a menaquinol [RHEA:27409]
